L-lysine biosynthesis via DAP pathway in Ralstonia solanacearum IPO1609

Class: Amino-acid biosynthesis. Proteins placed by automatic annotation (unreviewed entries).

Sub-pathway: (S)-tetrahydrodipicolinate from L-aspartate
Step 3 of 4: 4-hydroxy-tetrahydrodipicolinate synthase (EC 4.3.3.7). Genes: dapA (RSIPO_04277, A0A7U7PR27)
  L-aspartate 4-semialdehyde + pyruvate = (2S,4S)-4-hydroxy-2,3,4,5-tetrahydrodipicolinate + H2O + H(+) [RHEA:34171]
